Organism: Coffea canephora
Source: MapMan bin assignment (PLAZA 5.0)

Genes assigned to this bin (3):
- Cc04_g14010
- Cc04_g14070
- Cc00_g09910

MapMan bin: Secondary metabolism > terpenoids > methylerythritol phosphate (MEP) pathway > 1-deoxy-D-xylulose 5-phosphate reductase (DXR)
Identifier: 9.1.2.3
Parent bin: Secondary metabolism > terpenoids > methylerythritol phosphate (MEP) pathway
